Organism: Paraburkholderia panacisoli. Proteins placed by automatic annotation (unreviewed entries).

Sub-pathway: XMP from IMP
Step 1 of 1: IMP dehydrogenase (EC 1.1.1.205). Genes: guaB (FVF58_02230, A0A5B0HMT3)
  IMP + NAD(+) + H2O = XMP + NADH + H(+) [RHEA:11708]

Pathway: XMP biosynthesis via de novo pathway (purine metabolism) in Paraburkholderia panacisoli.
